Ostreococcus lucimarinus virus OlV3

Carbohydrate-active enzymes of this genome, by CAZy family (locus or protein name [GenBank protein]).
Taxonomy ID: 754062
Lineage: Viruses; Varidnaviria; Bamfordvirae; Nucleocytoviricota; Megaviricetes; Algavirales; Phycodnaviridae; Prasinovirus; unclassified Prasinovirus
GlycosylTransferases (GT) in 4 proteins; Carbohydrate-Binding Modules (CBM) in 1 proteins

GT2 (1): OMVG_00227 [AFK66221.1]
GT4 (2): OMVG_00247 (fragment) [AFK66241.1]; OMVG_00019 (probable fragment) [AFK66024.1]
GTnc (1): OMVG_00089 [AFK66090.1]
CBM47 (1): OMVG_00122 [AFK66122.1]